Pyridoxine 5'-phosphate biosynthesis in Pacificibacter marinus

Class: Cofactor biosynthesis. Proteins placed by automatic annotation (unreviewed entries).

Sub-pathway: pyridoxine 5'-phosphate from D-erythrose 4-phosphate
Step 4 of 5: 4-hydroxythreonine-4-phosphate dehydrogenase (EC 1.1.1.262). Genes: pdxA (PAM7971_00696, A0A1Y5RR99)
  4-(phosphooxy)-L-threonine + NAD(+) = 3-amino-2-oxopropyl phosphate + CO2 + NADH [RHEA:32275]
Step 5 of 5: pyridoxine 5'-phosphate synthase (EC 2.6.99.2). Genes: pdxJ (PAM7971_01279, A0A1Y5S8T7)
  3-amino-2-oxopropyl phosphate + 1-deoxy-D-xylulose 5-phosphate = pyridoxine 5'-phosphate + phosphate + 2 H2O + H(+) [RHEA:15265]
